Pentose and glucuronate interconversion in Sphingomonas changnyeongensis

Class: Carbohydrate metabolism. Proteins placed by automatic annotation (unreviewed entries).

Member: glucuronate isomerase (EC 5.3.1.12). Genes: uxaC (GVO57_10225, A0A7Z2NX38)
  D-glucuronate = D-fructuronate [RHEA:13049]
  aldehydo-D-galacturonate = keto-D-tagaturonate [RHEA:27702]
